Pathway: Teichoic acid biosynthesis - Yersinia frederiksenii
KEGG pathway yfr00552
Organism: Yersinia frederiksenii (Prokaryotes > Bacteria > Enterobacteria > Yersinia)
Derived from the reference map by orthology, which does not show that the pathway is active here.
Class: Metabolism > Glycan biosynthesis and metabolism

Teichoic acids (TAs) are a class of cell surface glycopolymers found in the cell wall of Gram-positive bacteria. They are anionic polymers consisting of glycerol phosphate (GroP) or ribitol phosphate (RboP) repeat units linked by phosphodiester bonds. There are two types of teichoic acids: wall teichoic acid (WTA), which is attached to peptidoglycan by a disaccharide linkage unit, and lipoteichoic acid (LTA), which is attached to the plasma membrane by the Glc-DAG anchor. The repat units of both WTA and LTA may further be modified by glycosyl residues and/or D-alanine esters, generating structural variations.

Reactions:
di-trans,poly-cis-Undecaprenyl diphosphate => di-trans,poly-cis-Undecaprenyl phosphate. di-trans,poly-cis-Undecaprenyl diphosphate + H2O <=> di-trans,poly-cis-Undecaprenyl phosphate + Orthophosphate (R05627, EC 3.6.1.27). Catalysed by undecaprenyl-diphosphatase: uppP (AW19_2679); undecaprenyl-diphosphatase: AW19_1746.
UDP-N-acetyl-D-glucosamine + di-trans,poly-cis-Undecaprenyl phosphate => N-Acetyl-alpha-D-glucosaminyl-diphospho-ditrans,octacis-undecaprenol. UDP-N-acetyl-D-glucosamine + di-trans,poly-cis-Undecaprenyl phosphate <=> N-Acetyl-alpha-D-glucosaminyl-diphospho-ditrans,octacis-undecaprenol + UMP (R12859, EC 2.7.8.33). Catalysed by UDP-GlcNAc:undecaprenyl-phosphate/decaprenyl-phosphate GlcNAc-1-phosphate transferase: wecA (AW19_3038).
CDP-glycerol + 4-O-[(2R)-1-Glycerophospho]-N-acetyl-beta-D-mannosaminyl-(1->4)-N-acetyl-alpha-D-glucosaminyl-diphospho-ditrans,octacis-undecaprenol => (GlcNAc)1 (Gro)2 (ManNAc)1 (P)2 (PP-Und)1. CDP-glycerol + 4-O-[(2R)-1-Glycerophospho]-N-acetyl-beta-D-mannosaminyl-(1->4)-N-acetyl-alpha-D-glucosaminyl-diphospho-ditrans,octacis-undecaprenol <=> CMP + G13172 (R12868, EC 2.7.8.45). Catalysed by teichoic acid glycerol-phosphate transferase: AW19_2176.
UDP-N-acetyl-alpha-D-glucosamine => UDP-2-acetamido-4-dehydro-2,6-dideoxyglucose. UDP-N-acetyl-alpha-D-glucosamine <=> UDP-2-acetamido-4-dehydro-2,6-dideoxyglucose + H2O (R10266, EC 4.2.1.135). Catalysed by UDP-N-acetylglucosamine 4,6-dehydratase: AW19_2047.
